MapMan bin: Photosynthesis > photophosphorylation > chlororespiration > NADH dehydrogenase-like (NDH) complex > assembly and maintenance > Cpn60 chaperonin heterodimer > subunit beta
Species: Oropetium thomaeum
Database: MapMan bin assignment (PLAZA 5.0)
Identifier: 1.1.8.1.6.2.2
Parent bin: Photosynthesis > photophosphorylation > chlororespiration > NADH dehydrogenase-like (NDH) complex > assembly and maintenance > Cpn60 chaperonin heterodimer

Genes assigned to this bin (2):
- Ot_Chr4_gn34868
- Ot_Chr10_g16920
